Protoheme biosynthesis in Serendipita indica DSM 11827

Class: Porphyrin-containing compound metabolism. Proteins placed by automatic annotation (unreviewed entries).

Sub-pathway: protoheme from protoporphyrin-IX
Step 1 of 1: protoporphyrin ferrochelatase (EC 4.98.1.1). Genes: PIIN_08755 (G4TTZ3)
  heme b + 2 H(+) = protoporphyrin IX + Fe(2+) [RHEA:22584]
